Organism: Paludibacter jiangxiensis. Proteins placed by automatic annotation (unreviewed entries).

Sub-pathway: phosphatidylethanolamine from CDP-diacylglycerol
Step 2 of 2: phosphatidylserine decarboxylase (EC 4.1.1.65). Genes: psd (PJIAN_1868, A0A161LDI4)
  a 1,2-diacyl-sn-glycero-3-phospho-L-serine + H(+) = a 1,2-diacyl-sn-glycero-3-phosphoethanolamine + CO2 [RHEA:20828]

Pathway: phosphatidylethanolamine biosynthesis (phospholipid metabolism) in Paludibacter jiangxiensis.
